Solute transport > channels > CorA family > metal cation transporter (CorA)
Actinidia chinensis, MapMan bin assignment (PLAZA 5.0)

Identifier: 24.3.3.2
Parent bin: Solute transport > channels > CorA family

Genes assigned to this bin (4):
Actinidia00320, Actinidia02410, Actinidia07674, Actinidia39555
